Organism: Asparagus officinalis
Source: MapMan bin assignment (PLAZA 5.0)

Genes assigned to this bin (1):
- evm.TU.AsparagusV1_05.912.V1.1

MapMan bin: Chromatin organisation > post-translational histone modification > PRC1 bifunctional histone ubiquitination and methylation reader complex > core components > LHP1-regulatory component ELP1
Identifier: 12.3.6.1.5
Parent bin: Chromatin organisation > post-translational histone modification > PRC1 bifunctional histone ubiquitination and methylation reader complex > core components
